A KEGG organism pathway
Organism: Methylorubrum zatmanii (Prokaryotes > Bacteria > Alphaproteobacteria > Methylorubrum)
Projected from a reference pathway through KEGG orthologs, so not all of it need apply to this organism.

[Reaction sequence 1]
Step 1: Pyruvate + Thiamin diphosphate => 2-(alpha-Hydroxyethyl)thiamine diphosphate. Pyruvate + Thiamin diphosphate <=> 2-(alpha-Hydroxyethyl)thiamine diphosphate + CO2 (R00014, EC 1.2.4.1). Catalysed by pyruvate dehydrogenase E1 component subunit alpha: B2G69_21490; pyruvate dehydrogenase E1 component subunit beta: B2G69_21495.
Step 2: 2-(alpha-Hydroxyethyl)thiamine diphosphate + Enzyme N6-(lipoyl)lysine <=> [Dihydrolipoyllysine-residue acetyltransferase] S-acetyldihydrolipoyllysine + Thiamin diphosphate (R03270, EC 1.2.4.1). Catalysed by pyruvate dehydrogenase E1 component subunit alpha: B2G69_21490; pyruvate dehydrogenase E1 component subunit beta: B2G69_21495.
Step 3: [Dihydrolipoyllysine-residue acetyltransferase] S-acetyldihydrolipoyllysine => Acetyl-CoA + Enzyme N6-(dihydrolipoyl)lysine. Acetyl-CoA + Enzyme N6-(dihydrolipoyl)lysine <=> CoA + [Dihydrolipoyllysine-residue acetyltransferase] S-acetyldihydrolipoyllysine (R02569, EC 2.3.1.12). Catalysed by pyruvate dehydrogenase E2 component (dihydrolipoyllysine-residue acetyltransferase): B2G69_21505.
- Alternative to steps 1-3: Pyruvate => Acetyl-CoA. Pyruvate + CoA + NAD+ <=> Acetyl-CoA + CO2 + NADH + H+ (R00209, EC 1.2.1.104). Catalysed by pyruvate dehydrogenase E1 component subunit alpha: B2G69_21490; pyruvate dehydrogenase E1 component subunit beta: B2G69_21495; dihydrolipoyl dehydrogenase: B2G69_02315, B2G69_15900, B2G69_21510; pyruvate dehydrogenase E2 component (dihydrolipoyllysine-residue acetyltransferase): B2G69_21505.
Step 4: Enzyme N6-(dihydrolipoyl)lysine <=> Enzyme N6-(lipoyl)lysine. Enzyme N6-(dihydrolipoyl)lysine + NAD+ <=> Enzyme N6-(lipoyl)lysine + NADH + H+ (R07618, EC 1.8.1.4). Catalysed by dihydrolipoyl dehydrogenase: B2G69_02315, B2G69_15900, B2G69_21510.

[Reaction sequence 2]
Step 1: Octanoyl-[acp] => [Lipoyl-carrier protein E2]-N6-octanoyl-L-lysine. Octanoyl-[acp] + Lipoyl-carrier protein E2 <=> [Lipoyl-carrier protein E2]-N6-octanoyl-L-lysine + Acyl-carrier protein (R12427, EC 2.3.1.181). Catalysed by lipoyl(octanoyl) transferase: B2G69_03000.
Step 2: [Lipoyl-carrier protein E2]-N6-octanoyl-L-lysine => Enzyme N6-(dihydrolipoyl)lysine. [Lipoyl-carrier protein E2]-N6-octanoyl-L-lysine + [Fe-S] cluster scaffold protein carrying a [4Fe-4S]2+ cluster + 2 S-Adenosyl-L-methionine + 2 Reduced [2Fe-2S] ferredoxin + 8 H+ <=> Enzyme N6-(dihydrolipoyl)lysine + [Fe-S] cluster scaffold protein + 2 Hydrogen sulfide + 4 Fe2+ + 2 L-Methionine + 2 5'-Deoxyadenosine + 2 Oxidized [2Fe-2S] ferredoxin (R12423, EC 2.8.1.8). Catalysed by lipoyl synthase: B2G69_21550.
Step 3: From the substrate of step 1: Octanoyl-[acp] => [Glycine cleavage system H]-N6-octanoyl-L-lysine. Octanoyl-[acp] + Glycine cleavage system H <=> [Glycine cleavage system H]-N6-octanoyl-L-lysine + Acyl-carrier protein (R12428, EC 2.3.1.181). Catalysed by lipoyl(octanoyl) transferase: B2G69_03000.
Step 4: [Glycine cleavage system H]-N6-octanoyl-L-lysine => Dihydrolipoylprotein. [Glycine cleavage system H]-N6-octanoyl-L-lysine + [Fe-S] cluster scaffold protein carrying a [4Fe-4S]2+ cluster + 2 S-Adenosyl-L-methionine + 2 Reduced [2Fe-2S] ferredoxin + 8 H+ <=> Dihydrolipoylprotein + [Fe-S] cluster scaffold protein + 2 Hydrogen sulfide + 4 Fe2+ + 2 L-Methionine + 2 5'-Deoxyadenosine + 2 Oxidized [2Fe-2S] ferredoxin (R12424, EC 2.8.1.8). Catalysed by lipoyl synthase: B2G69_21550.

[Reaction sequence 3]
Step 1: Glycine + Lipoylprotein <=> [Protein]-S8-aminomethyldihydrolipoyllysine + CO2 (R03425, EC 1.4.4.2). Catalysed by glycine cleavage system P protein (glycine dehydrogenase): B2G69_11245.
Step 2: [Protein]-S8-aminomethyldihydrolipoyllysine + Tetrahydrofolate <=> Dihydrolipoylprotein + 5,10-Methylenetetrahydrofolate + Ammonia (R04125, EC 2.1.2.10). Catalysed by glycine cleavage system T protein (aminomethyltransferase): gcvT (B2G69_11255).
Step 3: Dihydrolipoylprotein <=> Lipoylprotein. Dihydrolipoylprotein + NAD+ <=> Lipoylprotein + NADH + H+ (R03815, EC 1.8.1.4). Catalysed by dihydrolipoyl dehydrogenase: B2G69_02315, B2G69_15900, B2G69_21510.
Step 4: From the substrate of step 2: Glycine + Tetrahydrofolate => Ammonia + 5,10-Methylenetetrahydrofolate. Glycine + Tetrahydrofolate + NAD+ <=> 5,10-Methylenetetrahydrofolate + Ammonia + CO2 + NADH + H+ (R01221, EC 1.4.1.27). Catalysed by glycine cleavage system P protein (glycine dehydrogenase): B2G69_11245; dihydrolipoyl dehydrogenase: B2G69_02315, B2G69_15900, B2G69_21510; glycine cleavage system T protein (aminomethyltransferase): gcvT; glycine cleavage system H protein: B2G69_11250.

[Further reactions]
- 2-Oxoglutarate + Thiamin diphosphate => 3-Carboxy-1-hydroxypropyl-ThPP. 2-Oxoglutarate + Thiamin diphosphate <=> 3-Carboxy-1-hydroxypropyl-ThPP + CO2 (R00621, EC 1.2.4.2). Catalysed by 2-oxoglutarate dehydrogenase E1 component: B2G69_15890.
- 3-Carboxy-1-hydroxypropyl-ThPP + Enzyme N6-(lipoyl)lysine <=> [Dihydrolipoyllysine-residue succinyltransferase] S-succinyldihydrolipoyllysine + Thiamin diphosphate (R03316, EC 1.2.4.2). Catalysed by 2-oxoglutarate dehydrogenase E1 component: B2G69_15890.
- [Dihydrolipoyllysine-residue succinyltransferase] S-glutaryldihydrolipoyllysine => Enzyme N6-(dihydrolipoyl)lysine + Glutaryl-CoA. Glutaryl-CoA + Enzyme N6-(dihydrolipoyl)lysine <=> CoA + [Dihydrolipoyllysine-residue succinyltransferase] S-glutaryldihydrolipoyllysine (R02571, EC 2.3.1.61). Catalysed by 2-oxoglutarate dehydrogenase E2 component (dihydrolipoamide succinyltransferase): B2G69_15895.
- [Dihydrolipoyllysine-residue succinyltransferase] S-succinyldihydrolipoyllysine => Succinyl-CoA + Enzyme N6-(dihydrolipoyl)lysine. Succinyl-CoA + Enzyme N6-(dihydrolipoyl)lysine <=> CoA + [Dihydrolipoyllysine-residue succinyltransferase] S-succinyldihydrolipoyllysine (R02570, EC 2.3.1.61). Catalysed by 2-oxoglutarate dehydrogenase E2 component (dihydrolipoamide succinyltransferase): B2G69_15895.

This pathway is Lipoic acid metabolism - Methylorubrum zatmanii.
KEGG pathway mza00785
Class: Metabolism > Metabolism of cofactors and vitamins

[Modules complete in this genome]
- Glycine cleavage system (M00621)
- Pyruvate oxidation, pyruvate => acetyl-CoA (M00307)
- Lipoic acid biosynthesis, plants and bacteria, octanoyl-ACP => dihydrolipoyl-E2/H (M00881)
